Glyoxylate Metabolism in Vulcanibacillus modesticaldus BR
Subsystem of EMBL GEMs Vulcanibacillus modesticaldus BR, a genome-scale metabolic model of Vulcanibacillus modesticaldus BR. It holds 3 reactions and 2 genes.
The model file names no subsystems; reactions are grouped by the subsystem or pathway that their identifiers have in BiGG, VMH, KEGG or MetaCyc, so a group may be only a fragment of its pathway.

reaction | equation | compartment | EC | gene rule | PMID
Glycerate kinase | ATP + (R)-Glycerate → 3-Phospho-D-glycerate + ADP + H+ | cytosol | 2.7.1.31 | WP_069656286.1 | -
Glycolate dehydrogenase (NAD) | Glyoxylate + H+ + NADH → Glycolate + NAD+ | cytosol | 1.1.1.79 | WP_069656751.1 | -
Glycolate dehydrogenase (NADP) | Glyoxylate + H+ + NADPH → Glycolate + NADP+ | cytosol | 1.1.1.79 | WP_069656751.1 | -

Genes: WP_069656286.1, WP_069656751.1